Organism: Bacillus cytotoxicus NVH 391-98. Proteins placed by automatic annotation (unreviewed entries).

Other members. Genes: Bcer98_3336 (A7GTU4), Bcer98_3338 (A7GTU6)

Pathway: acetoin degradation (ketone degradation) in Bacillus cytotoxicus NVH 391-98.
